A KEGG organism pathway
Organism: Mandrillus leucophaeus (drill) (Eukaryotes > Animals > Mammals > Primates)
Genes are placed on KEGG's reference pathway by orthology. The organism may not use every step.

Reaction sequence 1 (genes listed for only part of it):
(1) 4-Hydroxybenzoate + all-trans-Polyprenyl diphosphate => 4-Hydroxy-3-polyprenylbenzoate. all-trans-Polyprenyl diphosphate + 4-Hydroxybenzoate <=> 4-Hydroxy-3-polyprenylbenzoate + Diphosphate (R05000, EC 2.5.1.39). Catalysed by 4-hydroxybenzoate polyprenyltransferase: COQ2 (105543488).
(2) 4-Hydroxy-3-polyprenylbenzoate => 3,4-Dihydroxy-5-polyprenylbenzoate. 4-Hydroxy-3-polyprenylbenzoate + 2 Reduced [2Fe-2S] ferredoxin + Oxygen + 2 H+ <=> 3,4-Dihydroxy-5-polyprenylbenzoate + 2 Oxidized [2Fe-2S] ferredoxin + H2O (R08770, EC 1.14.15.45). Catalysed by 4-hydroxy-3-polyprenylbenzoate 5-hydroxylase / 2-methoxy-6-polyprenylphenol 4-hydroxylase: COQ6 (105540780).
(3) 3,4-Dihydroxy-5-polyprenylbenzoate => 3-Methoxy-4-hydroxy-5-polyprenylbenzoate. 3,4-Dihydroxy-5-polyprenylbenzoate + S-Adenosyl-L-methionine <=> 3-Methoxy-4-hydroxy-5-polyprenylbenzoate + S-Adenosyl-L-homocysteine (R08771, EC 2.1.1.114). Catalysed by polyprenyldihydroxybenzoate methyltransferase / 3-demethylubiquinol 3-O-methyltransferase: COQ3 (105534804).
(4) 3-Methoxy-4-hydroxy-5-polyprenylbenzoate => 2-Polyprenyl-6-methoxyphenol. 3-Methoxy-4-hydroxy-5-polyprenylbenzoate <=> 2-Polyprenyl-6-methoxyphenol + CO2 (R08772, EC 4.1.1.130). Catalysed by 4-hydroxy-3-methoxy-5-polyprenylbenzoate decarboxylase: COQ4 (105545649).
(5) 2-Polyprenyl-6-methoxyphenol => 2-Methoxy-6-all-trans-polyprenyl-1,4-benzoquinol. 2-Polyprenyl-6-methoxyphenol + 2 Reduced [2Fe-2S] ferredoxin + Oxygen + 2 H+ <=> 2-Methoxy-6-all-trans-polyprenyl-1,4-benzoquinol + 2 Oxidized [2Fe-2S] ferredoxin + H2O (R13426, EC 1.14.15.46). Catalysed by 4-hydroxy-3-polyprenylbenzoate 5-hydroxylase / 2-methoxy-6-polyprenylphenol 4-hydroxylase: COQ6.
(6) 2-Methoxy-6-all-trans-polyprenyl-1,4-benzoquinol => 5-Methoxy-2-methyl-3-(all-trans-polyprenyl)benzene-1,4-diol. S-Adenosyl-L-methionine + 2-Methoxy-6-all-trans-polyprenyl-1,4-benzoquinol <=> S-Adenosyl-L-homocysteine + 5-Methoxy-2-methyl-3-(all-trans-polyprenyl)benzene-1,4-diol (R09737, EC 2.1.1.201). Catalysed by 2-methoxy-6-polyprenyl-1,4-benzoquinol methylase: COQ5 (105527954).
(7) 5-Methoxy-2-methyl-3-(all-trans-polyprenyl)benzene-1,4-diol <=> 2-Polyprenyl-3-methyl-6-methoxy-1,4-benzoquinone. Reaction R13456. No gene is listed for this step.
(8) 2-Polyprenyl-3-methyl-6-methoxy-1,4-benzoquinone => 2-Polyprenyl-3-methyl-5-hydroxy-6-methoxy-1,4-benzoquinone. 2-Polyprenyl-3-methyl-6-methoxy-1,4-benzoquinone + NADH + Oxygen <=> 2-Polyprenyl-3-methyl-5-hydroxy-6-methoxy-1,4-benzoquinone + NAD+ + H2O (R13408, EC 1.14.13.253). Catalysed by 3-demethoxyubiquinone 3-hydroxylase (NADH): COQ7 (105536674).
(9) 2-Polyprenyl-3-methyl-5-hydroxy-6-methoxy-1,4-benzoquinone <=> Ubiquinone. 2-Polyprenyl-3-methyl-5-hydroxy-6-methoxy-1,4-benzoquinone + S-Adenosyl-L-methionine <=> Ubiquinone + S-Adenosyl-L-homocysteine (R08781, EC 2.1.1.64). Catalysed by polyprenyldihydroxybenzoate methyltransferase / 3-demethylubiquinol 3-O-methyltransferase: COQ3.

Further reactions:
5-Methoxy-2-methyl-3-(all-trans-polyprenyl)benzene-1,4-diol => 3-Demethylubiquinol. 5-Methoxy-2-methyl-3-(all-trans-polyprenyl)benzene-1,4-diol + Reduced acceptor + Oxygen <=> 3-Demethylubiquinol + Acceptor + H2O (R12067, EC 1.14.99.60). Catalysed by 3-demethoxyubiquinol 3-hydroxylase: COQ7.
Phylloquinol => Vitamin K1 epoxide. Gla protein + Vitamin K1 epoxide + H2O <=> Gla protein precursor + Phylloquinol + CO2 + Oxygen (R05144, EC 4.1.1.90). Catalysed by vitamin K-dependent gamma-carboxylase: GGCX (105528850).
Phylloquinone => Phylloquinol. Phylloquinone + NADH + H+ <=> Phylloquinol + NAD+ (R03816, EC 1.6.5.2). Catalysed by NAD(P)H dehydrogenase (quinone): NQO1 (105537181).
Links 2-Polyprenyl-3-methyl-6-methoxy-1,4-benzoquinone and 2-Polyprenyl-3-methyl-5-hydroxy-6-methoxy-1,4-benzoquinone. 2-Polyprenyl-3-methyl-6-methoxy-1,4-benzoquinone + Reduced acceptor + Oxygen <=> 2-Polyprenyl-3-methyl-5-hydroxy-6-methoxy-1,4-benzoquinone + Acceptor + H2O (R08775, EC 1.14.13.-). Catalysed by 3-demethoxyubiquinol 3-hydroxylase: COQ7.
Menaquinol => 2,3-Epoxymenaquinone. 2,3-Epoxymenaquinone + Gla protein + H2O <=> Menaquinol + Gla protein precursor + CO2 + Oxygen (R09991, EC 4.1.1.90). Catalysed by vitamin K-dependent gamma-carboxylase: GGCX.
Menaquinone => Menaquinol. Menaquinone + H+ + NADH <=> Menaquinol + NAD+ (R02964, EC 1.6.5.2). Catalysed by NAD(P)H dehydrogenase (quinone): NQO1.
L-Tyrosine => 3-(4-Hydroxyphenyl)pyruvate. L-Tyrosine + 2-Oxoglutarate <=> 3-(4-Hydroxyphenyl)pyruvate + L-Glutamate (R00734, EC 2.6.1.5). Catalysed by tyrosine aminotransferase: TAT (105537206).
3-(4-Hydroxyphenyl)pyruvate => Homogentisate. 3-(4-Hydroxyphenyl)pyruvate + Oxygen <=> Homogentisate + CO2 (R02521, EC 1.13.11.27). Catalysed by 4-hydroxyphenylpyruvate dioxygenase: HPD (105527962).
2-Hexaprenyl-3-methyl-5-hydroxy-6-methoxy-1,4-benzoquinone => Ubiquinone. 2-Hexaprenyl-3-methyl-5-hydroxy-6-methoxy-1,4-benzoquinone + S-Adenosyl-L-methionine <=> Ubiquinone-6 + S-Adenosyl-L-homocysteine (R02175, EC 2.1.1.64). Catalysed by polyprenyldihydroxybenzoate methyltransferase / 3-demethylubiquinol 3-O-methyltransferase: COQ3.
S-Adenosyl-L-methionine + 3-Demethylubiquinone-9 <=> S-Adenosyl-L-homocysteine + Ubiquinone-9 (R07235, EC 2.1.1.64). Catalysed by polyprenyldihydroxybenzoate methyltransferase / 3-demethylubiquinol 3-O-methyltransferase: COQ3.
2-Polyprenyl-6-methoxyphenol + Oxygen <=> 2-Polyprenyl-6-methoxy-1,4-benzoquinone + H2O (R08773, EC 1.14.13.-). Catalysed by 4-hydroxy-3-polyprenylbenzoate 5-hydroxylase / 2-methoxy-6-polyprenylphenol 4-hydroxylase: COQ6.
2-Polyprenyl-6-methoxy-1,4-benzoquinone + S-Adenosyl-L-methionine <=> 2-Polyprenyl-3-methyl-6-methoxy-1,4-benzoquinone + S-Adenosyl-L-homocysteine (R08774). Catalysed by 2-methoxy-6-polyprenyl-1,4-benzoquinol methylase: COQ5.

Name of this pathway: Ubiquinone and other terpenoid-quinone biosynthesis - Mandrillus leucophaeus (drill)
KEGG pathway mleu00130
Class: Metabolism > Metabolism of cofactors and vitamins

Modules complete in this genome:
Ubiquinone biosynthesis, eukaryotes, 4-hydroxybenzoate + polyprenyl-PP => ubiquinone (M00128)
